# Carbapenem biosynthesis - Deinococcus radiopugnans
KEGG pathway dsw00332
Organism: Deinococcus radiopugnans (Prokaryotes > Bacteria > Deinococcota > Deinococcus)
Derived from the reference map by orthology, which does not show that the pathway is active here.
Class: Metabolism > Biosynthesis of other secondary metabolites

Carbapenems are broad-spectrum beta-lactam antibiotics, which are often considered as the antibiotics of last resort. A naturally occurring carbapenem, thienamycin, was first discovered in Streptomyces cattleya. This diagram shows how a simple carbapenem, carbapenem-3-carboxylate, is synthesized from malonyl-CoA and pyrroline-5-carboxylate. For structurally complex carbapenems, such as thienamycin, olivanic acid, epi-thienamycin and carbapenems of the OA-6129 group, uncertainty remains about the mechanism and timing for the inversion of the C-5 carbapenam bridgehead, the desaturation of the C-2/C-3 bond and the attachment of the C-2 and C-6 side chains.

## Reactions
- L-Glutamate => L-Glutamyl 5-phosphate. ATP + L-Glutamate <=> ADP + L-Glutamyl 5-phosphate (R00239, EC 2.7.2.11). Catalysed by glutamate 5-kinase: QR90_01590.
- L-Glutamyl 5-phosphate => L-Glutamate 5-semialdehyde. L-Glutamate 5-semialdehyde + Orthophosphate + NADP+ <=> L-Glutamyl 5-phosphate + NADPH + H+ (R03313, EC 1.2.1.41). Catalysed by glutamate-5-semialdehyde dehydrogenase: QR90_03270.
